A KEGG organism pathway
Organism: Mycolicibacterium madagascariense (Prokaryotes > Bacteria > Actinomycetota > Mycolicibacterium)
Genes are placed on KEGG's reference pathway by orthology. The organism may not use every step.

Reaction sequence 1:
(1) L-Methionine => S-Adenosyl-L-methionine. Orthophosphate + Diphosphate + S-Adenosyl-L-methionine <=> ATP + L-Methionine + H2O (R00177, EC 2.5.1.6). Catalysed by S-adenosylmethionine synthetase: metK (MMAD_25620).
(2) S-Adenosyl-L-methionine => S-Adenosyl-L-homocysteine. S-Adenosyl-L-methionine + DNA cytosine <=> S-Adenosyl-L-homocysteine + 5-Methylcytosine in DNA (R04858, EC 2.1.1.37). Catalysed by DNA (cytosine-5)-methyltransferase 1: ydiP (MMAD_10010), ydiO (MMAD_10020).
(3) S-Adenosyl-L-homocysteine => L-Homocysteine. S-Adenosyl-L-homocysteine + H2O <=> Adenosine + L-Homocysteine (R00192, EC 3.13.2.1). Catalysed by adenosylhomocysteinase: ahcY (MMAD_14970).
(4) L-Serine + L-Homocysteine => L-Cystathionine. L-Serine + L-Homocysteine <=> L-Cystathionine + H2O (R01290, EC 4.2.1.22). Catalysed by cystathionine beta-synthase: MMAD_43050.

Reaction sequence 2:
(1) L-Serine <=> O-Acetyl-L-serine. L-Serine + Acetyl-CoA <=> O-Acetyl-L-serine + CoA (R00586, EC 2.3.1.30). Catalysed by serine O-acetyltransferase: MMAD_24460, cysE (MMAD_14600).
(2) O-Acetyl-L-serine + Hydrogen sulfide => L-Cysteine. O-Acetyl-L-serine + Hydrogen sulfide <=> L-Cysteine + Acetate (R00897, EC 2.5.1.47). Catalysed by cysteine synthase: MMAD_24450, MMAD_49730.

Reaction sequence 3 (genes listed for only part of it):
(1) L-Aspartate => 4-Phospho-L-aspartate. ATP + L-Aspartate <=> ADP + 4-Phospho-L-aspartate (R00480, EC 2.7.2.4). Catalysed by aspartate kinase: ask (MMAD_50160).
(2) 4-Phospho-L-aspartate => L-Aspartate 4-semialdehyde. L-Aspartate 4-semialdehyde + Orthophosphate + NADP+ <=> 4-Phospho-L-aspartate + NADPH + H+ (R02291, EC 1.2.1.11). Catalysed by aspartate-semialdehyde dehydrogenase: asd (MMAD_50150).
(3) L-Aspartate 4-semialdehyde <=> L-Homoserine. L-Homoserine + NAD+ <=> L-Aspartate 4-semialdehyde + NADH + H+ (R01773, EC 1.1.1.3). Catalysed by homoserine dehydrogenase: MMAD_40640. Alternatively: L-Homoserine + NADP+ <=> L-Aspartate 4-semialdehyde + NADPH + H+ (R01775, EC 1.1.1.3). Catalysed by homoserine dehydrogenase: MMAD_40640.
(4) L-Homoserine <=> O-Succinyl-L-homoserine. Succinyl-CoA + L-Homoserine <=> CoA + O-Succinyl-L-homoserine (R01777, EC 2.3.1.46). Catalysed by homoserine O-acetyltransferase/O-succinyltransferase: MMAD_04630, metX (MMAD_13120).
(5) O-Succinyl-L-homoserine => L-Cystathionine. O-Succinyl-L-homoserine + L-Cysteine <=> L-Cystathionine + Succinate (R03260, EC 2.5.1.48). Catalysed by cystathionine gamma-synthase: MMAD_42990.
(6) From the product of step 3: L-Homoserine => O-Phospho-L-homoserine. ATP + L-Homoserine <=> ADP + O-Phospho-L-homoserine (R01771, EC 2.7.1.39). Catalysed by homoserine kinase: thrB (MMAD_40620).
(7) O-Phospho-L-homoserine => L-Cystathionine. Reaction R13363. No gene is listed for this step.
(8) L-Cystathionine => L-Homocysteine. Reaction R01286. No gene is listed for this step.
(9) L-Homocysteine => L-Methionine. 5-Methyltetrahydrofolate + L-Homocysteine <=> Tetrahydrofolate + L-Methionine (R00946, EC 2.1.1.13). Catalysed by 5-methyltetrahydrofolate--homocysteine methyltransferase: metH (MMAD_33770).

Further reactions:
* 5'-Methylthioadenosine => 5-Methylthio-D-ribose. 5'-Methylthioadenosine + H2O <=> Adenine + 5-Methylthio-D-ribose (R01401, EC 3.2.2.9). Catalysed by adenosylhomocysteine nucleosidase: mtnN (MMAD_12240).
* 5'-Methylthioadenosine => S-Methyl-5-thio-D-ribose 1-phosphate. 5'-Methylthioadenosine + Orthophosphate <=> Adenine + S-Methyl-5-thio-D-ribose 1-phosphate (R01402, EC 2.4.2.28). Catalysed by 5'-methylthioadenosine phosphorylase: mtnP (MMAD_08950); purine-nucleoside/S-methyl-5'-thioadenosine phosphorylase / adenosine deaminase: MMAD_34210.
* S-Adenosyl-L-homocysteine => S-Ribosyl-L-homocysteine. S-Adenosyl-L-homocysteine + H2O <=> S-Ribosyl-L-homocysteine + Adenine (R00194, EC 3.2.2.9). Catalysed by adenosylhomocysteine nucleosidase: mtnN.
* L-Cystathionine <=> L-Cysteine. L-Cystathionine + H2O <=> L-Cysteine + Ammonia + 2-Oxobutanoate (R01001, EC 4.4.1.1). Catalysed by cystathionine gamma-lyase: MMAD_21090.
* Methanethiol => L-Methionine. O-Acetyl-L-homoserine + Methanethiol <=> L-Methionine + Acetate (R00651, EC 2.5.1.49). Catalysed by O-acetylhomoserine (thiol)-lyase: MMAD_13130.
* 5'-Methylthioadenosine => 5'-S-Methyl-5'-thioinosine. 5'-Methylthioadenosine + H2O <=> 5'-S-Methyl-5'-thioinosine + Ammonia (R09660, EC 3.5.4.31). Catalysed by 5-methylthioadenosine/S-adenosylhomocysteine deaminase: MMAD_35520.
* S-Inosyl-L-homocysteine => S-Adenosyl-L-homocysteine. S-Adenosyl-L-homocysteine + H2O <=> S-Inosyl-L-homocysteine + Ammonia (R00193, EC 3.5.4.28). Catalysed by 5-methylthioadenosine/S-adenosylhomocysteine deaminase: MMAD_35520.
* L-Homoserine => O-Acetyl-L-homoserine. Acetyl-CoA + L-Homoserine <=> CoA + O-Acetyl-L-homoserine (R01776, EC 2.3.1.31). Catalysed by homoserine O-acetyltransferase/O-succinyltransferase: MMAD_04630, metX.
* O-Acetyl-L-homoserine => L-Homocysteine. O-Acetyl-L-homoserine + Hydrogen sulfide <=> L-Homocysteine + Acetate (R01287, EC 2.5.1.49). Catalysed by O-acetylhomoserine (thiol)-lyase: MMAD_13130.
* O-Acetyl-L-homoserine => L-Homocysteine. O-Acetyl-L-homoserine + Thiosulfate + Thioredoxin + H+ <=> L-Homocysteine + Sulfite + Thioredoxin disulfide + Acetate (R02026). Catalysed by cystathionine gamma-synthase: MMAD_42990; O-acetylhomoserine (thiol)-lyase: MMAD_13130.
* O-Acetyl-L-homoserine => L-Cystathionine. O-Acetyl-L-homoserine + L-Cysteine <=> L-Cystathionine + Acetate (R03217, EC 2.5.1.48). Catalysed by cystathionine gamma-synthase: MMAD_42990.
* O-Succinyl-L-homoserine => 2-Oxobutanoate. O-Succinyl-L-homoserine + H2O <=> 2-Oxobutanoate + Succinate + Ammonia (R00999, EC 2.5.1.48). Catalysed by cystathionine gamma-synthase: MMAD_42990.
* 2-Oxobutanoate <=> (S)-2-Aminobutanoate. (S)-2-Aminobutanoate + 2-Oxoglutarate <=> 2-Oxobutanoate + L-Glutamate (R10991, EC 2.6.1.42). Catalysed by branched-chain amino acid aminotransferase: ilvE (MMAD_34740), MMAD_06330.
* (S)-2-Aminobutanoate => gamma-L-Glutamyl-L-2-aminobutyrate. ATP + L-Glutamate + (S)-2-Aminobutanoate <=> ADP + Orthophosphate + gamma-L-Glutamyl-L-2-aminobutyrate (R10993, EC 6.3.2.2). Catalysed by glutamate---cysteine ligase: egtA (MMAD_50040).
* O-Succinyl-L-homoserine => L-Homocysteine. O-Succinyl-L-homoserine + Hydrogen sulfide <=> L-Homocysteine + Succinate (R01288, EC 2.5.1.48, 2.5.1.-). Catalysed by cystathionine gamma-synthase: MMAD_42990; O-succinylhomoserine sulfhydrylase: metZ (MMAD_07350).
* L-Cysteine <=> Pyruvate. L-Cysteine + H2O <=> Hydrogen sulfide + Pyruvate + Ammonia (R00782, EC 4.4.1.1). Catalysed by cystathionine gamma-lyase: MMAD_21090.
* Mercaptopyruvate => Pyruvate. Mercaptopyruvate + Thioredoxin <=> Hydrogen sulfide + Pyruvate + Thioredoxin disulfide (R03105, EC 2.8.1.2). Catalysed by thiosulfate/3-mercaptopyruvate sulfurtransferase: MMAD_46910, sseB (MMAD_48740), sseA (MMAD_14410).
* L-Cysteate => HSO3- + Pyruvate. L-Cysteate + H2O <=> Pyruvate + HSO3- + Ammonia (R07634, EC 4.4.1.25). Catalysed by L-cysteate sulfo-lyase: MMAD_31310.
* L-Cystine => Thiocysteine. L-Cystine + H2O <=> Pyruvate + Ammonia + Thiocysteine (R02408, EC 4.4.1.1). Catalysed by cystathionine gamma-lyase: MMAD_21090.
* L-Serine => Dehydroalanine. L-Serine <=> Dehydroalanine + H2O (R00590, EC 4.3.1.17). Catalysed by L-serine dehydratase: sdaA (MMAD_17760).
* O-Phospho-L-serine <=> 3-Phosphonooxypyruvate. O-Phospho-L-serine + 2-Oxoglutarate <=> 3-Phosphonooxypyruvate + L-Glutamate (R04173, EC 2.6.1.52). Catalysed by phosphoserine aminotransferase: serC (MMAD_46140).
* 3-Phosphonooxypyruvate <=> 3-Phospho-D-glycerate. 3-Phospho-D-glycerate + NAD+ <=> 3-Phosphonooxypyruvate + NADH + H+ (R01513, EC 1.1.1.95). Catalysed by D-3-phosphoglycerate dehydrogenase / 2-oxoglutarate reductase: serA_3 (MMAD_20920).
* O-Phospho-L-serine => L-Cysteine. O-Phospho-L-serine + Hydrogen sulfide <=> L-Cysteine + Orthophosphate (R07274, EC 2.5.1.47). Catalysed by cysteine synthase: MMAD_24450, MMAD_49730.
* D-Cysteate + H2O <=> Pyruvate + HSO3- + Ammonia (R13759). Catalysed by L-cysteate sulfo-lyase: MMAD_31310.

This pathway is Cysteine and methionine metabolism - Mycolicibacterium madagascariense.
KEGG pathway mmag00270
Class: Metabolism > Amino acid metabolism

Cysteine and methionine are sulfur-containing amino acids. Cysteine is synthesized from serine through different pathways in different organism groups. In bacteria and plants, cysteine is converted from serine (via acetylserine) by transfer of hydrogen sulfide. In animals, methionine-derived homocysteine is used as sulfur source and its condensation product with serine (cystathionine) is converted to cysteine. Cysteine is metabolized to pyruvate in multiple routes. Methionine is an essential amino acid, which animals cannot synthesize. In bacteria and plants, methionine is synthesized from aspartate. S-Adenosylmethionine (SAM), synthesized from methionine and ATP, is a methyl group donor in many important transfer reactions including DNA methylation for regulation of gene expression. SAM may also be used to regenerate methionine in the methionine salvage pathway.

Modules complete in this genome:
* Cysteine biosynthesis, serine => cysteine (M00021)
* Methionine degradation (M00035)
* Cysteine biosynthesis, homocysteine + serine => cysteine (M00338)
